Carbohydrate-active enzymes of one genome, by CAZy family (locus or protein name [GenBank protein]).
Glycoside Hydrolases (GH) in 33 proteins; GlycosylTransferases (GT) in 35 proteins; Polysaccharide Lyases (PL) in 2 proteins; Carbohydrate Esterases (CE) in 1 proteins; Carbohydrate-Binding Modules (CBM) in 7 proteins

GH1
  C6C15_11990 [AVL97762.1]
  C6C15_01890 [AVL95957.1]
  C6C15_09850 [AVL97375.1]
GH3
  C6C15_03870 [AVL96308.1]
  C6C15_09905 [AVL98803.1]
  C6C15_01805 [AVL95942.1]
GH5
  C6C15_15760 [AVL98436.1]
GH13
  C6C15_16215 [AVL98515.1]
  C6C15_01845 [AVL95948.1]
  C6C15_16770 (TreY) [AVL98613.1]
  C6C15_08085 [AVL97065.1]
  C6C15_09035 [AVL97226.1]
GH20
  C6C15_04610 [AVL96442.1]
  C6C15_04655 [AVL96451.1]
GH29
  C6C15_07580 [AVL96973.1]
  C6C15_07545 [AVL96966.1]
GH35
  C6C15_02055 [AVL95987.1]
GH38
  C6C15_15750 [AVL98434.1]
GH65
  C6C15_05480 [AVL96593.1]
  C6C15_12820 [AVL97905.1]
GH92
  C6C15_15780 [AVL98440.1]
GH114
  C6C15_13990 [AVL98121.1]
GH154
  C6C15_14770 [AVL98260.1]
GH171
  C6C15_16020 [AVL98485.1]
GH184
  C6C15_12840 [AVL97909.1]
GHnc
  C6C15_05665 [AVL98738.1]
  C6C15_08050 [AVL98772.1]
GT1
  C6C15_16700 [AVL98600.1]
GT2
  C6C15_05905 [AVL98742.1]
  C6C15_13640 [AVL98848.1]
  C6C15_01180 [AVL95838.1]
  C6C15_04385 [AVL96401.1]
  C6C15_06070 [AVL96700.1]
  C6C15_06065 [AVL96699.1]
  C6C15_05560 [AVL96608.1]
  C6C15_15900 [AVL98461.1]
  C6C15_11515 [AVL97677.1]
  C6C15_05980 [AVL96683.1]
  C6C15_02525 [AVL96075.1]
  C6C15_00765 [AVL95761.1]
  C6C15_02560 [AVL98687.1]
GT4
  C6C15_04430 [AVL96409.1]
  C6C15_09450 [AVL97303.1]
  C6C15_06005 [AVL96688.1]
  C6C15_06025 [AVL96692.1]
  C6C15_15735 [AVL98880.1]
  C6C15_02605 [AVL96086.1]
  C6C15_02545 [AVL98685.1]
  C6C15_05985 [AVL96684.1]
  C6C15_02610 [AVL96087.1]
  C6C15_06995 [AVL98760.1]
  C6C15_15730 [AVL98879.1]
GT20
  C6C15_07515 [AVL96960.1]
GT28
  C6C15_10555 [AVL97506.1]
GT39
  C6C15_12030 [AVL97770.1]
GT51
  C6C15_12750 [AVL98836.1]
GT94
  C6C15_02550 [AVL98686.1]
GT119
  C6C15_10560 (FtsW) [AVL97507.1]
  C6C15_00130 [AVL95649.1]
GTnc
  C6C15_05950 [AVL96677.1]
  C6C15_06100 [AVL96706.1]
  C6C15_06015 [AVL96690.1]
PL33
  C6C15_14760 [AVL98258.1]
PL42
  C6C15_15090 [AVL98316.1]
CE9
  C6C15_04650 [AVL96450.1]
CBM32+GH101+CBM32
  C6C15_02060 [AVL95988.1]
CBM48+GH13
  C6C15_16775 (TreZ) [AVL98614.1]
  C6C15_08080 [AVL97064.1]
  C6C15_16765 (GlgX) [AVL98612.1]
  C6C15_08090 (GlgX) [AVL97066.1]
CBM50
  C6C15_11400 [AVL97657.1]
CBM50+CBM50+CBM50+GH184
  C6C15_10615 [AVL97518.1]

Together, these records describe Microbacterium sp. str. China.